Chorismate biosynthesis in Eimeria necatrix

Class: Metabolic intermediate biosynthesis. Proteins placed by automatic annotation (unreviewed entries).

Sub-pathway: chorismate from D-erythrose 4-phosphate and phosphoenolpyruvate
Step 1 of 7: 3-deoxy-7-phosphoheptulonate synthase (EC 2.5.1.54). Genes: ENH_00058040 (U6N4A4)
  D-erythrose 4-phosphate + phosphoenolpyruvate + H2O = 7-phospho-2-dehydro-3-deoxy-D-arabino-heptonate + phosphate [RHEA:14717]

Not placed at a step:
Other members. Genes: ENH_00030870 (U6MMU0)
